Phosphatidylethanolamine biosynthesis in Afipia felis

Class: Phospholipid metabolism. Proteins placed by automatic annotation (unreviewed entries).

Sub-pathway: phosphatidylethanolamine from CDP-diacylglycerol
Step 2 of 2: phosphatidylserine decarboxylase (EC 4.1.1.65). Genes: psd (BN961_01783, A0A090N7C6)
  a 1,2-diacyl-sn-glycero-3-phospho-L-serine + H(+) = a 1,2-diacyl-sn-glycero-3-phosphoethanolamine + CO2 [RHEA:20828]
